Organism: Phyllostachys edulis
Source: MapMan bin assignment (PLAZA 5.0)

Genes assigned to this bin (1):
- PH02Gene03841

MapMan bin: Protein modification > glycosylation > N-linked glycosylation > dolichol-phosphate-linked oligosaccharide precursor assembly > alpha-1,3-glucosyltransferase (ALG8)
Identifier: 18.1.1.4.10
Parent bin: Protein modification > glycosylation > N-linked glycosylation > dolichol-phosphate-linked oligosaccharide precursor assembly
